One subsystem of AGORA2 Cohnella laeviribosi DSM 21336, a genome-scale metabolic model of Cohnella laeviribosi DSM 21336, version 2.01: 12 reactions and 11 genes.

reaction | equation | compartment | EC | gene rule | PMID
3-deoxy-D-arabino-heptulosonate 7-phosphate synthetase | D-Erythrose 4-phosphate + H2O + Phosphoenolpyruvate -> 2-Dehydro-3-deoxy-D-arabino-heptonate 7-phosphate + phosphate | cytosol | 4.1.2.15 | unknown genes and F560_RS0107020 | -
3-dehydroquinate synthase | 2-Dehydro-3-deoxy-D-arabino-heptonate 7-phosphate -> 3-Dehydroquinate + phosphate | cytosol | 4.2.3.4 | F560_RS0109330 | -
3-dehydroquinate dehydratase, irreversible | 3-Dehydroquinate -> 3-Dehydroshikimate + H2O | cytosol | 4.2.1.10 | F560_RS0104545 | -
shikimate dehydrogenase | 3-Dehydroshikimate + H+ + NADPH <-> NADP+ + Shikimate | cytosol | 1.1.1.25 | F560_RS0117140 | -
shikimate kinase | ATP + Shikimate -> ADP + H+ + Shikimate 5-phosphate | cytosol | 2.7.1.71 | F560_RS0117690 | -
3-phosphoshikimate 1-carboxyvinyltransferase | Phosphoenolpyruvate + Shikimate 5-phosphate <-> 5-O-(1-Carboxyvinyl)-3-phosphoshikimate + phosphate | cytosol | 2.5.1.19 | F560_RS0117670 | -
chorismate synthase | 5-O-(1-Carboxyvinyl)-3-phosphoshikimate -> chorismate + phosphate | cytosol | 4.2.3.5 | F560_RS0109335 | -
chorismate mutase | chorismate -> Prephenate | cytosol | 5.4.99.5 | F560_RS0109325 | -
L-arogenate:2-oxoglutarate aminotransferase | L-Arogenate + Oxaloacetate <-> L-aspartate + Prephenate | cytosol | 2.6.1.57 | F560_RS0109285 | -
prephenate dehydratase | H+ + Prephenate -> CO2 + H2O + keto-phenylpyruvate | cytosol | 4.2.1.51 | F560_RS0103880 | -
Phenylalanine Transaminase | 2-Oxoglutarate + L-phenylalanine <-> L-glutamate + keto-phenylpyruvate | cytosol | 2.6.1.1, 2.6.1.42, 2.6.1.5, 2.6.1.57, 2.6.1.58, 2.6.1.9 | F560_RS0109285 and F560_RS0109285 | -
4-hydroxy-2-oxopentanoate aldolase | 4-Hydroxy-2-oxopentanoate -> Acetaldehyde + Pyruvate | cytosol | 4.1.3.39 | F560_RS0107330 | -

Subsystem: Phenylalanine metabolism